MapMan bin: RNA biosynthesis > RNA polymerase II-dependent transcription > miRNA biogenesis > DAWDLE pri-miRNA-DCL1 association factor
Species: Arabidopsis thaliana
Database: MapMan bin assignment (Mercator4 X4, Ensembl Plants 39)
Identifier: 15.3.9.3
Parent bin: RNA biosynthesis > RNA polymerase II-dependent transcription > miRNA biogenesis

Genes assigned to this bin (1):
- DDL (SMAD/FHA domain-containing protein)
